L-tryptophan biosynthesis in Flagellimonas sediminis

Class: Amino-acid biosynthesis. Proteins placed by automatic annotation (unreviewed entries).

Sub-pathway: L-tryptophan from chorismate
Step 2 of 5: anthranilate phosphoribosyltransferase (EC 2.4.2.18). Genes: trpD (GTK07_14560, A0A6I5KV03)
  N-(5-phospho-beta-D-ribosyl)anthranilate + diphosphate = 5-phospho-alpha-D-ribose 1-diphosphate + anthranilate [RHEA:11768]
Step 3 of 5: phosphoribosylanthranilate isomerase (EC 5.3.1.24). Genes: trpF (GTK07_14570, A0A6I5KXM4)
  N-(5-phospho-beta-D-ribosyl)anthranilate = 1-(2-carboxyphenylamino)-1-deoxy-D-ribulose 5-phosphate [RHEA:21540]
Step 4 of 5: indole-3-glycerol-phosphate synthase (EC 4.1.1.48). Genes: trpC (GTK07_14565, A0A6I5L335)
  1-(2-carboxyphenylamino)-1-deoxy-D-ribulose 5-phosphate + H(+) = (1S,2R)-1-C-(indol-3-yl)glycerol 3-phosphate + CO2 + H2O [RHEA:23476]
Step 5 of 5: tryptophan synthase (EC 4.2.1.20). Genes: trpA (GTK07_14585, A0A6I5L1U7), trpB (GTK07_14575, A0A6I5L6W6)
  (1S,2R)-1-C-(indol-3-yl)glycerol 3-phosphate + L-serine = D-glyceraldehyde 3-phosphate + L-tryptophan + H2O [RHEA:10532]
